A KEGG organism pathway
Organism: Acromyrmex echinatior (Panamanian leafcutter ant) (Eukaryotes > Animals > Insects > Hymenoptera)
Genes are placed on KEGG's reference pathway by orthology. The organism may not use every step.

Reaction sequence 1
Step 1: Acetyl-[acyl-carrier protein] + Malonyl-[acyl-carrier protein] => Acetoacetyl-[acp]. Acetyl-[acyl-carrier protein] + Malonyl-[acyl-carrier protein] <=> Acetoacetyl-[acp] + CO2 + Acyl-carrier protein (R04355, EC 2.3.1.179, 2.3.1.85). Catalysed by fatty acid synthase, animal type: 105145358, 105145528, 105153181, FASN1 (105151862), 105153178, 105153179; 3-oxoacyl-[acyl-carrier-protein] synthase II: 105149068, 105145368, 105153180.
Step 2: Acetoacetyl-[acp] <=> (3R)-3-Hydroxybutanoyl-[acyl-carrier protein]. (3R)-3-Hydroxybutanoyl-[acyl-carrier protein] + NADP+ <=> Acetoacetyl-[acp] + NADPH + H+ (R04533, EC 2.3.1.85). Catalysed by fatty acid synthase, animal type: 105145358, 105145528, 105153181, FASN1, 105153178, 105153179.
Step 3: (3R)-3-Hydroxybutanoyl-[acyl-carrier protein] <=> But-2-enoyl-[acyl-carrier protein]. (3R)-3-Hydroxybutanoyl-[acyl-carrier protein] <=> But-2-enoyl-[acyl-carrier protein] + H2O (R04428, EC 2.3.1.85). Catalysed by fatty acid synthase, animal type: 105145358, 105145528, 105153181, FASN1, 105153178, 105153179.
Step 4: But-2-enoyl-[acyl-carrier protein] <=> Butyryl-[acp]. Butyryl-[acp] + NADP+ <=> But-2-enoyl-[acyl-carrier protein] + NADPH + H+ (R04430, EC 2.3.1.85, 1.3.1.-). Catalysed by fatty acid synthase, animal type: 105145358, 105145528, 105153181, FASN1, 105153178, 105153179; mitochondrial enoyl-[acyl-carrier protein] reductase / trans-2-enoyl-CoA reductase: 105148680.
Step 5: Butyryl-[acp] + Malonyl-[acyl-carrier protein] => 3-Oxohexanoyl-[acp]. Butyryl-[acp] + Malonyl-[acyl-carrier protein] <=> 3-Oxohexanoyl-[acp] + CO2 + Acyl-carrier protein (R04952, EC 2.3.1.179, 2.3.1.85). Catalysed by fatty acid synthase, animal type: 105145358, 105145528, 105153181, FASN1, 105153178, 105153179; 3-oxoacyl-[acyl-carrier-protein] synthase II: 105149068, 105145368, 105153180.
Step 6: 3-Oxohexanoyl-[acp] <=> (3R)-3-Hydroxyhexanoyl-[acyl-carrier protein]. (3R)-3-Hydroxyhexanoyl-[acyl-carrier protein] + NADP+ <=> 3-Oxohexanoyl-[acp] + NADPH + H+ (R04953, EC 2.3.1.85). Catalysed by fatty acid synthase, animal type: 105145358, 105145528, 105153181, FASN1, 105153178, 105153179.
Step 7: (3R)-3-Hydroxyhexanoyl-[acyl-carrier protein] <=> trans-Hex-2-enoyl-[acp]. (3R)-3-Hydroxyhexanoyl-[acyl-carrier protein] <=> trans-Hex-2-enoyl-[acp] + H2O (R04954, EC 2.3.1.85). Catalysed by fatty acid synthase, animal type: 105145358, 105145528, 105153181, FASN1, 105153178, 105153179.
Step 8: trans-Hex-2-enoyl-[acp] <=> Hexanoyl-[acp]. Hexanoyl-[acp] + NADP+ <=> trans-Hex-2-enoyl-[acp] + NADPH + H+ (R04956, EC 2.3.1.85, 1.3.1.-). Catalysed by fatty acid synthase, animal type: 105145358, 105145528, 105153181, FASN1, 105153178, 105153179; mitochondrial enoyl-[acyl-carrier protein] reductase / trans-2-enoyl-CoA reductase: 105148680.
Step 9: Hexanoyl-[acp] + Malonyl-[acyl-carrier protein] => 3-Oxooctanoyl-[acp]. Hexanoyl-[acp] + Malonyl-[acyl-carrier protein] <=> 3-Oxooctanoyl-[acp] + CO2 + Acyl-carrier protein (R04957, EC 2.3.1.179, 2.3.1.85). Catalysed by fatty acid synthase, animal type: 105145358, 105145528, 105153181, FASN1, 105153178, 105153179; 3-oxoacyl-[acyl-carrier-protein] synthase II: 105149068, 105145368, 105153180.
Step 10: 3-Oxooctanoyl-[acp] <=> (3R)-3-Hydroxyoctanoyl-[acyl-carrier protein]. (3R)-3-Hydroxyoctanoyl-[acyl-carrier protein] + NADP+ <=> 3-Oxooctanoyl-[acp] + NADPH + H+ (R04536, EC 2.3.1.85). Catalysed by fatty acid synthase, animal type: 105145358, 105145528, 105153181, FASN1, 105153178, 105153179.
Step 11: (3R)-3-Hydroxyoctanoyl-[acyl-carrier protein] <=> trans-Oct-2-enoyl-[acp]. (3R)-3-Hydroxyoctanoyl-[acyl-carrier protein] <=> trans-Oct-2-enoyl-[acp] + H2O (R04537, EC 2.3.1.85). Catalysed by fatty acid synthase, animal type: 105145358, 105145528, 105153181, FASN1, 105153178, 105153179.
Step 12: trans-Oct-2-enoyl-[acp] <=> Octanoyl-[acp]. Octanoyl-[acp] + NADP+ <=> trans-Oct-2-enoyl-[acp] + NADPH + H+ (R04959, EC 2.3.1.85, 1.3.1.-). Catalysed by fatty acid synthase, animal type: 105145358, 105145528, 105153181, FASN1, 105153178, 105153179; mitochondrial enoyl-[acyl-carrier protein] reductase / trans-2-enoyl-CoA reductase: 105148680.
Step 13: Octanoyl-[acp] + Malonyl-[acyl-carrier protein] => 3-Oxodecanoyl-[acp]. Octanoyl-[acp] + Malonyl-[acyl-carrier protein] <=> 3-Oxodecanoyl-[acp] + CO2 + Acyl-carrier protein (R04960, EC 2.3.1.179, 2.3.1.85). Catalysed by fatty acid synthase, animal type: 105145358, 105145528, 105153181, FASN1, 105153178, 105153179; 3-oxoacyl-[acyl-carrier-protein] synthase II: 105149068, 105145368, 105153180.
Step 14: 3-Oxodecanoyl-[acp] <=> (3R)-3-Hydroxydecanoyl-[acyl-carrier protein]. (3R)-3-Hydroxydecanoyl-[acyl-carrier protein] + NADP+ <=> 3-Oxodecanoyl-[acp] + NADPH (R04534, EC 2.3.1.85). Catalysed by fatty acid synthase, animal type: 105145358, 105145528, 105153181, FASN1, 105153178, 105153179.
Step 15: (3R)-3-Hydroxydecanoyl-[acyl-carrier protein] <=> trans-Dec-2-enoyl-[acp]. (3R)-3-Hydroxydecanoyl-[acyl-carrier protein] <=> trans-Dec-2-enoyl-[acp] + H2O (R04535, EC 2.3.1.85). Catalysed by fatty acid synthase, animal type: 105145358, 105145528, 105153181, FASN1, 105153178, 105153179.
Step 16: trans-Dec-2-enoyl-[acp] <=> Decanoyl-[acp]. Decanoyl-[acp] + NADP+ <=> trans-Dec-2-enoyl-[acp] + NADPH + H+ (R04962, EC 2.3.1.85, 1.3.1.-). Catalysed by fatty acid synthase, animal type: 105145358, 105145528, 105153181, FASN1, 105153178, 105153179; mitochondrial enoyl-[acyl-carrier protein] reductase / trans-2-enoyl-CoA reductase: 105148680.
Step 17: Decanoyl-[acp] + Malonyl-[acyl-carrier protein] => 3-Oxododecanoyl-[acp]. Decanoyl-[acp] + Malonyl-[acyl-carrier protein] <=> 3-Oxododecanoyl-[acp] + CO2 + Acyl-carrier protein (R04963, EC 2.3.1.179, 2.3.1.85). Catalysed by fatty acid synthase, animal type: 105145358, 105145528, 105153181, FASN1, 105153178, 105153179; 3-oxoacyl-[acyl-carrier-protein] synthase II: 105149068, 105145368, 105153180.
Step 18: 3-Oxododecanoyl-[acp] <=> (3R)-3-Hydroxydodecanoyl-[acyl-carrier protein]. (3R)-3-Hydroxydodecanoyl-[acyl-carrier protein] + NADP+ <=> 3-Oxododecanoyl-[acp] + NADPH + H+ (R04964, EC 2.3.1.85). Catalysed by fatty acid synthase, animal type: 105145358, 105145528, 105153181, FASN1, 105153178, 105153179.
Step 19: (3R)-3-Hydroxydodecanoyl-[acyl-carrier protein] <=> trans-Dodec-2-enoyl-[acp]. (3R)-3-Hydroxydodecanoyl-[acyl-carrier protein] <=> trans-Dodec-2-enoyl-[acp] + H2O (R04965, EC 2.3.1.85). Catalysed by fatty acid synthase, animal type: 105145358, 105145528, 105153181, FASN1, 105153178, 105153179.
Step 20: trans-Dodec-2-enoyl-[acp] <=> Dodecanoyl-[acyl-carrier protein]. Dodecanoyl-[acyl-carrier protein] + NADP+ <=> trans-Dodec-2-enoyl-[acp] + NADPH + H+ (R04725, EC 2.3.1.85, 1.3.1.-). Catalysed by fatty acid synthase, animal type: 105145358, 105145528, 105153181, FASN1, 105153178, 105153179; mitochondrial enoyl-[acyl-carrier protein] reductase / trans-2-enoyl-CoA reductase: 105148680.
Step 21: Dodecanoyl-[acyl-carrier protein] + Malonyl-[acyl-carrier protein] => 3-Oxotetradecanoyl-[acp]. Dodecanoyl-[acyl-carrier protein] + Malonyl-[acyl-carrier protein] <=> 3-Oxotetradecanoyl-[acp] + CO2 + Acyl-carrier protein (R04726, EC 2.3.1.179, 2.3.1.85). Catalysed by fatty acid synthase, animal type: 105145358, 105145528, 105153181, FASN1, 105153178, 105153179; 3-oxoacyl-[acyl-carrier-protein] synthase II: 105149068, 105145368, 105153180.
Step 22: 3-Oxotetradecanoyl-[acp] <=> (3R)-3-Hydroxytetradecanoyl-[acyl-carrier protein]. (3R)-3-Hydroxytetradecanoyl-[acyl-carrier protein] + NADP+ <=> 3-Oxotetradecanoyl-[acp] + NADPH + H+ (R04566, EC 2.3.1.85). Catalysed by fatty acid synthase, animal type: 105145358, 105145528, 105153181, FASN1, 105153178, 105153179.
Step 23: (3R)-3-Hydroxytetradecanoyl-[acyl-carrier protein] <=> trans-Tetradec-2-enoyl-[acp]. (3R)-3-Hydroxytetradecanoyl-[acyl-carrier protein] <=> trans-Tetradec-2-enoyl-[acp] + H2O (R04568, EC 2.3.1.85). Catalysed by fatty acid synthase, animal type: 105145358, 105145528, 105153181, FASN1, 105153178, 105153179.
Step 24: trans-Tetradec-2-enoyl-[acp] <=> Tetradecanoyl-[acp]. Tetradecanoyl-[acp] + NADP+ <=> trans-Tetradec-2-enoyl-[acp] + NADPH + H+ (R04967, EC 2.3.1.85, 1.3.1.-). Catalysed by fatty acid synthase, animal type: 105145358, 105145528, 105153181, FASN1, 105153178, 105153179; mitochondrial enoyl-[acyl-carrier protein] reductase / trans-2-enoyl-CoA reductase: 105148680.
Step 25: Tetradecanoyl-[acp] + Malonyl-[acyl-carrier protein] => 3-Oxohexadecanoyl-[acp]. Tetradecanoyl-[acp] + Malonyl-[acyl-carrier protein] <=> 3-Oxohexadecanoyl-[acp] + CO2 + Acyl-carrier protein (R04968, EC 2.3.1.179, 2.3.1.85). Catalysed by fatty acid synthase, animal type: 105145358, 105145528, 105153181, FASN1, 105153178, 105153179; 3-oxoacyl-[acyl-carrier-protein] synthase II: 105149068, 105145368, 105153180.
Step 26: 3-Oxohexadecanoyl-[acp] <=> (3R)-3-Hydroxypalmitoyl-[acyl-carrier protein]. (3R)-3-Hydroxypalmitoyl-[acyl-carrier protein] + NADP+ <=> 3-Oxohexadecanoyl-[acp] + NADPH + H+ (R04543, EC 2.3.1.85). Catalysed by fatty acid synthase, animal type: 105145358, 105145528, 105153181, FASN1, 105153178, 105153179.
Step 27: (3R)-3-Hydroxypalmitoyl-[acyl-carrier protein] <=> trans-Hexadec-2-enoyl-[acp]. (3R)-3-Hydroxypalmitoyl-[acyl-carrier protein] <=> trans-Hexadec-2-enoyl-[acp] + H2O (R04544, EC 2.3.1.85). Catalysed by fatty acid synthase, animal type: 105145358, 105145528, 105153181, FASN1, 105153178, 105153179.
Step 28: trans-Hexadec-2-enoyl-[acp] <=> Hexadecanoyl-[acp]. Hexadecanoyl-[acp] + NADP+ <=> trans-Hexadec-2-enoyl-[acp] + NADPH + H+ (R04970, EC 2.3.1.85, 1.3.1.-). Catalysed by fatty acid synthase, animal type: 105145358, 105145528, 105153181, FASN1, 105153178, 105153179; mitochondrial enoyl-[acyl-carrier protein] reductase / trans-2-enoyl-CoA reductase: 105148680.

Reaction sequence 2
Step 1: Acetyl-CoA <=> Malonyl-CoA. ATP + Acetyl-CoA + HCO3- <=> ADP + Orthophosphate + Malonyl-CoA (R00742, EC 6.4.1.2). Catalysed by acetyl-CoA carboxylase / biotin carboxylase 1: ACC (105149727).
Step 2: Malonyl-CoA => Malonyl-[acyl-carrier protein]. Malonyl-CoA + Acyl-carrier protein <=> CoA + Malonyl-[acyl-carrier protein] (R01626, EC 2.3.1.39, 2.3.1.85). Catalysed by [acyl-carrier-protein] S-malonyltransferase: beg (105152013); fatty acid synthase, animal type: 105145358, 105145528, 105153181, FASN1, 105153178, 105153179.
Step 3: From the substrate of step 1: Acetyl-CoA => Acetyl-[acyl-carrier protein]. Acetyl-CoA + Acyl-carrier protein <=> CoA + Acetyl-[acyl-carrier protein] (R01624, EC 2.3.1.85). Catalysed by fatty acid synthase, animal type: 105145358, 105145528, 105153181, FASN1, 105153178, 105153179.
Step 4: Acetyl-[acyl-carrier protein] + Malonyl-[acyl-carrier protein] => Acetoacetyl-[acp]. Reaction R04355 (105145358, 105145528, 105153181, FASN1, 105153178, 105153179, 105149068, 105145368, 105153180), as in step 1 of reaction sequence 1.

Further reactions
Hexadecanoic acid => Palmitoyl-CoA. ATP + Hexadecanoic acid + CoA <=> AMP + Palmitoyl-CoA + Diphosphate (R01280, EC 6.2.1.3). Catalysed by long-chain-fatty-acid---CoA ligase: 105144665, Acsl (105150223); long-chain-fatty-acid---CoA ligase: 105150839, 105150840, 105150841.
Acyl-[acyl-carrier protein] + Malonyl-[acyl-carrier protein] => 3-Oxoacyl-[acyl-carrier protein]. Acyl-[acyl-carrier protein] + Malonyl-[acyl-carrier protein] <=> 3-Oxoacyl-[acyl-carrier protein] + CO2 + Acyl-carrier protein (R02768, EC 2.3.1.179). Catalysed by 3-oxoacyl-[acyl-carrier-protein] synthase II: 105149068, 105145368, 105153180.
trans-2,3-Dehydroacyl-[acyl-carrier protein] <=> Acyl-[acyl-carrier protein]. Acyl-[acyl-carrier protein] + NADP+ <=> trans-2,3-Dehydroacyl-[acyl-carrier protein] + NADPH + H+ (R01404, EC 1.3.1.-). Catalysed by fatty acid synthase, animal type: 105145358, 105145528, 105153181, FASN1, 105153178, 105153179; mitochondrial enoyl-[acyl-carrier protein] reductase / trans-2-enoyl-CoA reductase: 105148680.
Hexadecanoyl-[acp] + Malonyl-[acyl-carrier protein] => 3-Oxostearoyl-[acp]. Hexadecanoyl-[acp] + Malonyl-[acyl-carrier protein] <=> 3-Oxostearoyl-[acp] + Acyl-carrier protein + CO2 (R07762, EC 2.3.1.179). Catalysed by 3-oxoacyl-[acyl-carrier-protein] synthase II: 105149068, 105145368, 105153180.
Tetradecanoyl-[acp] => Tetradecanoic acid. Tetradecanoyl-[acp] + H2O <=> Acyl-carrier protein + Tetradecanoic acid (R08159, EC 3.1.2.14). Catalysed by fatty acid synthase, animal type: 105145358, 105145528, 105153181, FASN1, 105153178, 105153179.
Hexadecanoyl-[acp] => Hexadecanoic acid. Hexadecanoyl-[acp] + H2O <=> Acyl-carrier protein + Hexadecanoic acid (R01706, EC 2.3.1.85). Catalysed by fatty acid synthase, animal type: 105145358, 105145528, 105153181, FASN1, 105153178, 105153179.
Malonyl-CoA + Acetyl-CoA => Long-chain fatty acid. Acetyl-CoA + n Malonyl-CoA + 2n NADPH + 2n H+ <=> Long-chain fatty acid + n CO2 + 2n NADP+ + (n+1) CoA + n H2O (R05188, EC 2.3.1.85). Catalysed by fatty acid synthase, animal type: 105145358, 105145528, 105153181, FASN1, 105153178, 105153179.
Long-chain fatty acid => Long-chain acyl-CoA. ATP + Long-chain fatty acid + CoA <=> AMP + Diphosphate + Long-chain acyl-CoA (R00390, EC 6.2.1.3). Catalysed by long-chain-fatty-acid---CoA ligase: 105144665, Acsl; long-chain-fatty-acid---CoA ligase: 105150839, 105150840, 105150841.

Other genes on the map
105146179: estradiol 17-beta-dehydrogenase 8 isoform X1 [K13370; EC 1.1.1.62, 1.1.1.239]

Compounds on the reference map, across all species
Acetyl-CoA; Malonyl-CoA; Palmitoyl-CoA; Acyl-[acyl-carrier protein]; Acyl-carrier protein; Hexadecanoic acid; Malonate; Long-chain fatty acid; 3-Oxoacyl-[acyl-carrier protein]; trans-2,3-Dehydroacyl-[acyl-carrier protein]; (9Z)-Octadecenoic acid; Oleoyl-[acyl-carrier protein]; Malonyl-[acyl-carrier protein]; (3R)-3-Hydroxyacyl-[acyl-carrier protein]; Octadecanoic acid; Decanoic acid; Dodecanoic acid; Long-chain acyl-CoA; Acetyl-[acyl-carrier protein]; Octadecanoyl-[acyl-carrier protein]; cis-Dec-3-enoyl-[acp]; But-2-enoyl-[acyl-carrier protein]; (3R)-3-Hydroxybutanoyl-[acyl-carrier protein]; (3R)-3-Hydroxydecanoyl-[acyl-carrier protein]; (3R)-3-Hydroxyoctanoyl-[acyl-carrier protein]; (3R)-3-Hydroxypalmitoyl-[acyl-carrier protein]; (3R)-3-Hydroxytetradecanoyl-[acyl-carrier protein]; Dodecanoyl-[acyl-carrier protein]; Acetoacetyl-[acp]; Butyryl-[acp]; 3-Oxohexanoyl-[acp]; (3R)-3-Hydroxyhexanoyl-[acyl-carrier protein]; trans-Hex-2-enoyl-[acp]; Hexanoyl-[acp]; 3-Oxooctanoyl-[acp]; trans-Oct-2-enoyl-[acp]; Octanoyl-[acp]; 3-Oxodecanoyl-[acp]; trans-Dec-2-enoyl-[acp]; Decanoyl-[acp]; 3-Oxododecanoyl-[acp]; (3R)-3-Hydroxydodecanoyl-[acyl-carrier protein]; trans-Dodec-2-enoyl-[acp]; 3-Oxotetradecanoyl-[acp]; trans-Tetradec-2-enoyl-[acp]; Tetradecanoyl-[acp]; 3-Oxohexadecanoyl-[acp]; trans-Hexadec-2-enoyl-[acp]; Hexadecanoyl-[acp]; Octanoic acid; Tetradecanoic acid; (9Z)-Hexadecenoic acid; 3-Oxostearoyl-[acp]; (3R)-3-Hydroxyoctadecanoyl-[acyl-carrier protein]; (2E)-Octadecenoyl-[acp]; Hexadecenoyl-[acyl-carrier protein]; Long-chain acyl-[acyl-carrier protein]; n-7 Unsaturated acyl-[acyl-carrier protein]

Name of this pathway: Fatty acid biosynthesis - Acromyrmex echinatior (Panamanian leafcutter ant)
KEGG pathway aec00061
Class: Metabolism > Lipid metabolism

Modules complete in this genome
beta-Oxidation, acyl-CoA synthesis (M00086)
Fatty acid biosynthesis, initiation (M00082)
Fatty acid biosynthesis, elongation (M00083)

Related pathways
Citrate cycle (TCA cycle); Fatty acid elongation; Fatty acid degradation; beta-Alanine metabolism; Glycerolipid metabolism; Glycerophospholipid metabolism; Pyruvate metabolism; Lipoic acid metabolism
